EMBL GEMs Aneurinibacillus tyrosinisolvens LL 002: Cofactor and Prosthetic Group Biosynthesis
Organism: Aneurinibacillus tyrosinisolvens LL 002
118 reactions and 105 genes.
The model file names no subsystems; reactions are grouped by the subsystem or pathway that their identifiers have in BiGG, VMH, KEGG or MetaCyc, so a group may be only a fragment of its pathway.

reaction | equation | compartment | EC | gene rule | PMID
Acyl-carrier protein synthase | Apoprotein + CoA => Acyl carrier protein + H+ + Adenosine 3',5'-bisphosphate | cytosol | 2.7.8.7 | WP_047154859.1 | -
4-amino-4-deoxychorismate synthase | Chorismate + L-Glutamine => 4-amino-4-deoxychorismate + L-Glutamate | cytosol | 2.6.1.85 | WP_047154295.1 and WP_052947898.1 | -
4-aminobenzoate synthase | 4-amino-4-deoxychorismate => 4-Aminobenzoate + H+ + Pyruvate | cytosol | 4.1.3.38 | WP_047151256.1 | -
Dihydropteroate synthase | 4-Aminobenzoate + 6-hydroxymethyl-dihydropterin pyrophosphate => Dihydropteroate + Diphosphate | cytosol | 2.5.1.15 | WP_047154308.1 | -
Dihydrofolate synthase | ATP + Dihydropteroate + L-Glutamate => ADP + 7,8-Dihydrofolate + H+ + Phosphate | cytosol | 6.3.2.17 | WP_047152320.1 or WP_052947368.1 | -
Dihydrofolate reductase | 7,8-Dihydrofolate + H+ + NADPH <=> NADP+ + 5,6,7,8-Tetrahydrofolate | cytosol | 1.5.1.3 | WP_047152108.1 | -
1-deoxy-D-xylulose 5-phosphate synthase | Glyceraldehyde 3-phosphate + H+ + Pyruvate => CO2 + 1-deoxy-D-xylulose 5-phosphate | cytosol | 2.2.1.7 | WP_047151496.1 | -
1-deoxy-D-xylulose reductoisomerase | 1-deoxy-D-xylulose 5-phosphate + H+ + NADPH => 2-C-methyl-D-erythritol 4-phosphate + NADP+ | cytosol | 1.1.1.267 | WP_047151677.1 | -
2-C-methyl-D-erythritol 4-phosphate cytidylyltransferase | 2-C-methyl-D-erythritol 4-phosphate + CTP + H+ => 4-(cytidine 5'-diphospho)-2-C-methyl-D-erythritol + Diphosphate | cytosol | 2.7.7.60 | WP_047154530.1 | -
4-(cytidine 5'-diphospho)-2-C-methyl-D-erythritol kinase | 4-(cytidine 5'-diphospho)-2-C-methyl-D-erythritol + ATP => 2-phospho-4-(cytidine 5'-diphospho)-2-C-methyl-D-erythritol + ADP + H+ | cytosol | 2.7.1.148 | WP_082130085.1 | -
2-C-methyl-D-erythritol 2,4-cyclodiphosphate synthase | 2-phospho-4-(cytidine 5'-diphospho)-2-C-methyl-D-erythritol => 2-C-methyl-D-erythritol 2,4-cyclodiphosphate + CMP | cytosol | 4.6.1.12 | WP_047154531.1 | -
2C-methyl-D-erythritol 2,4 cyclodiphosphate dehydratase | 2-C-methyl-D-erythritol 2,4-cyclodiphosphate + NADH => 1-hydroxy-2-methyl-2-(E)-butenyl 4-diphosphate + H2O + NAD+ | cytosol | - | WP_047150352.1 or WP_047152837.1 | -
1-hydroxy-2-methyl-2-(E)-butenyl 4-diphosphate reductase (dmpp) | H+ + 1-hydroxy-2-methyl-2-(E)-butenyl 4-diphosphate + NADH => Dimethylallyl diphosphate + H2O + NAD+ | cytosol | 1.17.1.2 | WP_047150437.1 or WP_047152645.1 | -
Dimethylallyltranstransferase | Dimethylallyl diphosphate + Isopentenyl diphosphate => Geranyl diphosphate + Diphosphate | cytosol | 2.5.1.1 | WP_047152350.1 or WP_082129791.1 | -
Geranyltranstransferase | Geranyl diphosphate + Isopentenyl diphosphate => Farnesyl diphosphate + Diphosphate | cytosol | 2.5.1.10 | WP_047152350.1 or WP_082129791.1 | -
Octaprenyl pyrophosphate synthase | Farnesyl diphosphate + 5 Isopentenyl diphosphate => All-trans-Octaprenyl diphosphate + 5 Diphosphate | cytosol | 2.5.1.90 | - | -
1,4-dihydroxy-2-naphthoate octaprenyltransferase | 1,4-Dihydroxy-2-naphthoate + H+ + All-trans-Octaprenyl diphosphate => 2-Demethylmenaquinol 8 + CO2 + Diphosphate | cytosol | 2.5.1.74 | WP_047152626.1 and WP_047152627.1 | -
S-adenosylmethione:2-demthylmenaquinole methyltransferase (menaquinone 8) | 2-Demethylmenaquinol 8 + S-Adenosyl-L-methionine => S-Adenosyl-L-homocysteine + H+ + Menaquinol 8 | cytosol | 2.1.1.163 | WP_047154756.1 | -
Hydroxybenzoate octaprenyltransferase | 4-Hydroxybenzoate + All-trans-Octaprenyl diphosphate => 3-Octaprenyl-4-hydroxybenzoate + Diphosphate | cytosol | 2.5.1.39 | - | -
Octaprenyl-hydroxybenzoate decarboxylase | 3-Octaprenyl-4-hydroxybenzoate + H+ => 2-Octaprenylphenol + CO2 | cytosol | 4.1.1.98 | WP_047153622.1 | -
2-Octaprenylphenol hydroxylase | 2-Octaprenylphenol + 0.5 O2 => 2-Octaprenyl-6-hydroxyphenol | cytosol | - | WP_052947799.1 | -
Isopentenyl-diphosphate D-isomerase | Isopentenyl diphosphate <=> Dimethylallyl diphosphate | cytosol | 5.3.3.2 | WP_047152644.1 | -
1-hydroxy-2-methyl-2-(E)-butenyl 4-diphosphate reductase (ipdp) | H+ + 1-hydroxy-2-methyl-2-(E)-butenyl 4-diphosphate + NADH => H2O + Isopentenyl diphosphate + NAD+ | cytosol | 1.17.1.2 | WP_047150437.1 or WP_047152645.1 | -
Pyridoxine 5'-phosphate synthase | 1-deoxy-D-xylulose 5-phosphate + NAD+ + O-Phospho-4-hydroxy-L-threonine => CO2 + H+ + 2 H2O + NADH + Pyridoxine 5'-phosphate + Phosphate | cytosol | - | WP_047154040.1 | -
Pyridoxine 5'-phosphate oxidase | O2 + Pyridoxine 5'-phosphate => Hydrogen peroxide + Pyridoxal 5'-phosphate | cytosol | 1.4.3.5 | WP_047154858.1 | -
Alanine transaminase | L-Alanine + Pyridoxal 5'-phosphate => Pyridoxamine 5'-phosphate + Pyruvate | cytosol | - | - | -
Hypothetical enyme | H2O + Pyridoxamine 5'-phosphate => Phosphate + Pyridoxamine | cytosol | 3.1.3.74 | WP_047150505.1 | -
Pyridoxamine kinase | ATP + Pyridoxamine => ADP + H+ + Pyridoxamine 5'-phosphate | cytosol | 2.7.1.35 | - | -
Pyridoxamine 5'-phosphate oxidase | H2O + O2 + Pyridoxamine 5'-phosphate => Hydrogen peroxide + Ammonium + Pyridoxal 5'-phosphate | cytosol | 1.4.3.5 | WP_047154858.1 | -
Pyridoxal 5-phosphate phosphatase | H2O + Pyridoxal 5'-phosphate => Phosphate + Pyridoxal | cytosol | 3.1.3.74 | WP_047150505.1 or WP_047152544.1 or WP_047152877.1 | -
Pyridoxal kinase | ATP + Pyridoxal => ADP + H+ + Pyridoxal 5'-phosphate | cytosol | 2.7.1.35 | - | -
Pyridoxine 5-phosphate phosphatase | H2O + Pyridoxine 5'-phosphate => Phosphate + Pyridoxine | cytosol | 3.1.3.74 | WP_047150505.1 or WP_047152877.1 | -
Thiazole phosphate synthesis | ATP + Dehydroglycine + 1-deoxy-D-xylulose 5-phosphate + H+ + IscS with bound sulfur + NADPH => 4-Methyl-5-(2-phosphoethyl)-thiazole + AMP + CO2 + 2 H2O + IscS sulfur acceptor protein + NADP+ + Diphosphate | cytosol | - | (WP_047151246.1 and WP_047154417.1 and WP_047154449.1 and WP_052947442.1) or (WP_047151776.1 and WP_047154417.1 and WP_047154449.1 and WP_052947442.1) | -
Thiamine-phosphate diphosphorylase | 2-Methyl-4-amino-5-hydroxymethylpyrimidine diphosphate + 4-Methyl-5-(2-phosphoethyl)-thiazole + H+ => Diphosphate + Thiamin monophosphate | cytosol | 2.5.1.3 | WP_047152132.1 or WP_052947442.1 | -
Thiamine-phosphate kinase | ATP + Thiamin monophosphate => ADP + Thiamine diphosphate | cytosol | 2.7.4.16 | WP_047152416.1 | -
Acidphosphatase | 2 H2O + Thiamine diphosphate => H+ + 2 Phosphate + Thiamin | cytosol | 3.1.3.2 | - | -
ISC Cysteine desulfuration | L-Cysteine + IscS sulfur acceptor protein => L-Alanine + IscS with bound sulfur | cytosol | - | WP_047151246.1 or WP_047151776.1 | -
MoaD sulfuration (nadh, assumed) | IscS with bound sulfur + MoaD Protein with bound AMP + NADH => AMP + IscS sulfur acceptor protein + MoaD Protein with thiocarboxylate + NAD+ | cytosol | - | WP_047151246.1 and WP_047152856.1 | -
Molybdopterin synthase | Cyclic pyranopterin monophosphate + Cu2+ + 2 MoaD Protein with thiocarboxylate => 5 H+ + 2 MoaD Protein with carboxylate + Molybdopterin | cytosol | - | WP_047152856.1 and WP_082129935.1 | -
Molybdopterin synthase sulfurylase | ATP + H+ + MoaD Protein with carboxylate => MoaD Protein with bound AMP + Diphosphate | cytosol | - | WP_047151243.1 | -
Molybdopterin adenylyltransferase | ATP + H+ + Molybdopterin => Adenylated molybdopterin + Diphosphate | cytosol | 2.7.7.75 | WP_047152424.1 | -
Bis-molybdenum cofactor synthase | Molybdenum cofactor + Adenylated molybdopterin => AMP + Bis-molybdenum cofactor + Cu2+ | cytosol | - | WP_047152853.1 | -
Bis-molybdopterin guanine dinucleotide synthase (single GDP) | Bis-molybdenum cofactor + GTP + H+ => Bis-molybdopterin mono-guanine dinucleotide + Diphosphate | cytosol | - | WP_082129934.1 | -
Bis-molybdopterin guanine dinucleotide synthase | Bis-molybdopterin mono-guanine dinucleotide + GTP + H+ => Bis-molybdopterin guanine dinucleotide + Diphosphate | cytosol | - | WP_082129934.1 | -
Molybdenum cofactor synthase | 2 H+ + Molybdate + Adenylated molybdopterin => AMP + Cu2+ + H2O + Molybdenum cofactor | cytosol | - | WP_047152853.1 | -
Glutamyl-tRNA synthetase | ATP + L-Glutamate + TRNA (Glu) => AMP + L-Glutamyl-tRNA(Glu) + Diphosphate | cytosol | 6.1.1.24 | - | -
Glutamyl-tRNA reductase | L-Glutamyl-tRNA(Glu) + H+ + NADPH => L-Glutamate 1-semialdehyde + NADP+ + TRNA (Glu) | cytosol | 1.2.1.70 | WP_047150596.1 | -
Glutamate-1-semialdehyde aminotransferase | L-Glutamate 1-semialdehyde <=> 5-Amino-4-oxopentanoate | cytosol | 5.4.3.8 | WP_047150600.1 | -
Porphobilinogen synthase | 2 5-Amino-4-oxopentanoate => H+ + 2 H2O + Porphobilinogen | cytosol | 4.2.1.24 | WP_047150599.1 | -
Hydroxymethylbilane synthase | H2O + 4 Porphobilinogen => Hydroxymethylbilane + 4 Ammonium | cytosol | 4.3.1.8 | WP_047150675.1 | -
Uroporphyrinogen-III synthase | Hydroxymethylbilane => H2O + Uroporphyrinogen III | cytosol | 4.2.1.75 | WP_047152357.1 or WP_047152712.1 | -
Uroporphyrinogen methyltransferase | 2 S-Adenosyl-L-methionine + Uroporphyrinogen III => 2 S-Adenosyl-L-homocysteine + Dihydrosirohydrochlorin + H+ | cytosol | 2.1.1.107 | WP_047152357.1 | -
Sirohydrochlorin dehydrogenase (NAD) | Dihydrosirohydrochlorin + NAD+ => H+ + NADH + Sirohydrochlorin | cytosol | 1.3.1.76 | WP_047150415.1 | -
Sirohydrochlorin ferrochelatase | Fe2+ + Sirohydrochlorin => 3 H+ + Siroheme | cytosol | 4.99.1.4 | WP_047150415.1 | -
Uroporphyrinogen decarboxylase (uroporphyrinogen III) | 4 H+ + Uroporphyrinogen III => 4 CO2 + Coproporphyrinogen III | cytosol | 4.1.1.37 | WP_047151339.1 | -
Coproporphyrinogen oxidase (O2 required) | Coproporphyrinogen III + 2 H+ + O2 => 2 CO2 + 2 H2O + Protoporphyrinogen IX | cytosol | 1.3.3.3 | WP_047151240.1 or WP_047151386.1 | -
Protoporphyrinogen oxidase (aerobic) | 1.5 O2 + Protoporphyrinogen IX => 3 H2O + Protoporphyrin | cytosol | 1.3.3.4 | WP_047150938.1 or WP_047151446.1 | -
Ferrochelatase | Fe2+ + Protoporphyrin => 2 H+ + Protoheme | cytosol | 4.99.1.1 | - | -
O-Phospho-4-hydroxy-L-threonine:2-oxoglutarate aminotransferase | L-Glutamate + 2-Oxo-3-hydroxy-4-phosphobutanoate <=> 2-Oxoglutarate + O-Phospho-4-hydroxy-L-threonine | cytosol | 2.6.1.52 | - | -
Aspartate 1-decarboxylase | L-Aspartate + H+ => Beta-Alanine + CO2 | cytosol | 4.1.1.15 | WP_047151998.1 or WP_047152593.1 | -
Pantothenate synthase | Beta-Alanine + ATP + (R)-Pantoate => AMP + H+ + (R)-Pantothenate + Diphosphate | cytosol | 6.3.2.1 | WP_047152594.1 | -
Pantothenate kinase | ATP + (R)-Pantothenate => D-4'-Phosphopantothenate + ADP + H+ | cytosol | 2.7.1.33 | WP_047154292.1 | -
Biotin synthase | Dethiobiotin + 2 Sulfur <=> Biotin + Hydrogen sulfide | cytosol | 2.8.1.6 | - | -
Cobinamide adenyltransferase | ATP + Cobinamide + H+ <=> Adenosyl cobinamide + Inorganic triphosphate | cytosol | 2.5.1.17 | WP_047150416.1 | -
Cob(I)alamin adenosyltransferase | ATP + Cob(I)alamin + H+ <=> Adenosylcobalamin + Inorganic triphosphate | cytosol | 2.5.1.17 | WP_047150416.1 | -
Cobinamide adenyltransferase | ATP + Cobinamide + H2O => Adenosyl cobinamide + Phosphate + Diphosphate | cytosol | - | WP_047150416.1 | -
Cob(I)alamin adenosyltransferase | ATP + Cob(I)alamin + H2O => Adenosylcobalamin + Phosphate + Diphosphate | cytosol | 2.5.1.17 | WP_047150416.1 | -
Cyclic pyranopterin monophosphate synthase | GTP + H2O => Cyclic pyranopterin monophosphate + Diphosphate | cytosol | 4.1.99.18 | WP_047151155.1 and WP_047154450.1 | -
3,4-Dihydroxy-2-butanone-4-phosphate synthase | D-Ribulose 5-phosphate => 3,4-dihydroxy-2-butanone 4-phosphate + Formate + H+ | cytosol | 4.1.99.12 | WP_052947698.1 | -
Riboflavin synthase | 4-(1-D-Ribitylamino)-5-aminouracil + 3,4-dihydroxy-2-butanone 4-phosphate => 6,7-Dimethyl-8-(1-D-ribityl)lumazine + 2 H2O + Phosphate | cytosol | 2.5.1.78 | WP_047152716.1 or (WP_047152716.1 and WP_047152718.1) | -
Riboflavin synthase | 2 6,7-Dimethyl-8-(1-D-ribityl)lumazine => 4-(1-D-Ribitylamino)-5-aminouracil + Riboflavin | cytosol | 2.5.1.9 | WP_047152716.1 or (WP_047152716.1 and WP_047152718.1) | -
Riboflavin kinase | ATP + Riboflavin => ADP + FMN + H+ | cytosol | 2.7.1.26 | WP_047151289.1 or WP_047154638.1 | -
FMN adenylyltransferase | ATP + FMN + H+ => FAD + Diphosphate | cytosol | 2.7.7.2 | WP_047151289.1 or WP_047154638.1 | -
FMN reductase | FMN + H+ + NADH => Reduced FMN + NAD+ | cytosol | 1.5.1.42 | WP_047154106.1 or WP_047154617.1 or WP_047155042.1 | -
FMN reductase | FMN + H+ + NADPH => Reduced FMN + NADP+ | cytosol | 1.5.1.39 | WP_047154617.1 or WP_047155042.1 | -
Erythrose 4-phosphate dehydrogenase | D-Erythrose 4-phosphate + H2O + NAD+ <=> 4-Phospho-D-erythronate + 2 H+ + NADH | cytosol | 1.2.1.72 | WP_047154324.1 | -
Erythronate 4-phosphate (4per) dehydrogenase | 4-Phospho-D-erythronate + NAD+ <=> H+ + NADH + 2-Oxo-3-hydroxy-4-phosphobutanoate | cytosol | 1.1.1.290 | WP_047153875.1 | -
Glutathione oxidoreductase | Oxidized glutathione + H+ + NADPH <=> 2 Reduced glutathione + NADP+ | cytosol | 1.8.1.7 | - | -
Formaldehyde glutathione ligase (spontaneous) | Formaldehyde + Reduced glutathione <=> Hydroxymethylglutathione | cytosol | 4.4.1.22 | none (spontaneous) | -
Formaldehyde dehydrogenase | Hydroxymethylglutathione + NAD+ <=> S-Formylglutathione + H+ + NADH | cytosol | 1.1.1, 1.1.1.284 | WP_047154035.1 | -
S-Formylglutathione hydralase | S-Formylglutathione + H2O => Formate + Reduced glutathione + H+ | cytosol | 3.1.2.12 | - | -
GTP cyclohydrolase I | GTP + H2O => 2-Amino-4-hydroxy-6-(erythro-1,2,3-trihydroxypropyl)dihydropteridine triphosphate + Formate + H+ | cytosol | 3.5.4.16 | WP_047152630.1 or WP_047153628.1 or WP_047154430.1 | -
Dihydroneopterin triphosphate pyrophosphatase | 2-Amino-4-hydroxy-6-(erythro-1,2,3-trihydroxypropyl)dihydropteridine triphosphate + H2O => Dihydroneopterin monophosphate + H+ + Diphosphate | cytosol | 3.6.1.67 | WP_047150507.1 or WP_047154084.1 or WP_052947688.1 or WP_082129741.1 | -
Dihydroneopterin monophosphate dephosphorylase | Dihydroneopterin monophosphate + H2O => Dihydroneopterin + Phosphate | cytosol | 3.6.1.- | WP_047153113.1 or WP_052947688.1 or WP_082129741.1 | -
Dihydroneopterin aldolase reversible | Dihydroneopterin <=> 6-hydroxymethyl dihydropterin + Glycolaldehyde | cytosol | 4.1.2.25 | WP_047150753.1 | -
6-hydroxymethyl-dihydropterin pyrophosphokinase | 6-hydroxymethyl dihydropterin + ATP => 6-hydroxymethyl-dihydropterin pyrophosphate + AMP + H+ | cytosol | 2.7.6.3 | - | -
GTP cyclohydrolase II (25drapp) | GTP + 3 H2O => 2,5-Diamino-6-(ribosylamino)-4-(3H)-pyrimidinone 5'-phosphate + Formate + 2 H+ + Diphosphate | cytosol | 3.5.4.25 | - | -
Diaminohydroxyphosphoribosylaminopryrimidine deaminase (25drapp) | 2,5-Diamino-6-(ribosylamino)-4-(3H)-pyrimidinone 5'-phosphate + H+ + H2O => 5-Amino-6-(5'-phosphoribosylamino)uracil + Ammonium | cytosol | 3.5.4.26 | WP_047152719.1 | -
5-amino-6-(5-phosphoribosylamino)uracil reductase | 5-Amino-6-(5'-phosphoribosylamino)uracil + H+ + NADPH => 5-Amino-6-(5'-phosphoribitylamino)uracil + NADP+ | cytosol | 1.1.1.193 | WP_047152719.1 | -
Pyrimidine phosphatase | 5-Amino-6-(5'-phosphoribitylamino)uracil + H2O => 4-(1-D-Ribitylamino)-5-aminouracil + Phosphate | cytosol | 3.1.3.- | - | -
GTP diphosphokinase | ATP + GTP => AMP + Guanosine 3'-diphosphate 5'-triphosphate + H+ | cytosol | 2.7.6.5 | WP_047152656.1 | -
Guanosine 3'-diphosphate 5'-triphosphate 3'-diphosphatase | Guanosine 3'-diphosphate 5'-triphosphate + H2O => GTP + Diphosphate | cytosol | 3.1.7.2 | - | -
Hydroxyethylthiazole kinase | 4-Methyl-5-(2-hydroxyethyl)-thiazole + ATP => 4-Methyl-5-(2-phosphoethyl)-thiazole + ADP + H+ | cytosol | 2.7.1.50 | WP_047151046.1 | -
Hydroxymethylpyrimidine kinase (ATP) | 4-Amino-5-hydroxymethyl-2-methylpyrimidine + ATP => 4-Amino-2-methyl-5-phosphomethylpyrimidine + ADP + H+ | cytosol | 2.7.1.49 | WP_047152132.1 or WP_047152763.1 | -
Phosphomethylpyrimidine kinase | 4-Amino-2-methyl-5-phosphomethylpyrimidine + ATP => 2-Methyl-4-amino-5-hydroxymethylpyrimidine diphosphate + ADP | cytosol | 2.7.4.7 | WP_047152132.1 or WP_047152763.1 | -
2-Methyl-4-amino-5-hydroxymethylpyrimidine diphosphatase | 2-Methyl-4-amino-5-hydroxymethylpyrimidine diphosphate + H2O => 4-Amino-2-methyl-5-phosphomethylpyrimidine + H+ + Phosphate | cytosol | - | WP_047152544.1 or WP_047152680.1 | -
Isochorismate synthase | Chorismate <=> Isochorismate | cytosol | 5.4.4.2 | - | -
Isochorismatase | H2O + Isochorismate => 2,3-Dihydro-2,3-dihydroxybenzoate + Pyruvate | cytosol | 3.3.2.1 | - | -
2,3-dihydro-2,3-dihydroxybenzoate dehydrogenase | 2,3-Dihydro-2,3-dihydroxybenzoate + NAD+ <=> 2,3-Dihydroxybenzoate + H+ + NADH | cytosol | 1.3.1.28 | WP_047154678.1 | -
2,3-dihydroxybenzoate adenylate synthase | 2,3-Dihydroxybenzoate + ATP + H+ => (2,3-Dihydroxybenzoyl)adenylate + Diphosphate | cytosol | 2.7.7.58 | - | -
Enterochelin synthase | 3 (2,3-Dihydroxybenzoyl)adenylate + 3 L-seryl-AMP => 6 AMP + Enterochelin + 6 H+ | cytosol | - | - | -
3-methyl-2-oxobutanoate hydroxymethyltransferase | 3-Methyl-2-oxobutanoate + H2O + 5,10-Methylenetetrahydrofolate => 2-Dehydropantoate + 5,6,7,8-Tetrahydrofolate | cytosol | 2.1.2.11 | WP_047152595.1 | -
2-dehydropantoate 2-reductase | 2-Dehydropantoate + H+ + NADPH => NADP+ + (R)-Pantoate | cytosol | 1.1.1.169 | WP_047150526.1 or WP_047151122.1 | -
NAD diphosphatase | H2O + NAD+ => AMP + 2 H+ + NMN | cytosol | 3.6.1.9 | WP_047152469.1 | -
Nicotinamide-nucleotide adenylyltransferase | ATP + H+ + NMN => NAD+ + Diphosphate | cytosol | 2.7.7.18 | WP_047151367.1 | -
NAD kinase | ATP + NAD+ => ADP + H+ + NADP+ | cytosol | 2.7.1.23 | WP_047151498.1 | -
NAD synthase (nh3) | ATP + Deamino-NAD+ + Ammonium => AMP + H+ + NAD+ + Diphosphate | cytosol | 6.3.1.5 | WP_047151197.1 | -
Nicotinamidase | H2O + Nicotinamide => Nicotinate + Ammonium | cytosol | 3.5.1.19 | WP_047151288.1 or WP_047154882.1 | -
Phosphopantothenoylcysteine decarboxylase | N-((R)-4-Phosphopantothenoyl)-L-cysteine + H+ => CO2 + Pantetheine 4'-phosphate | cytosol | 4.1.1.36 | - | -
Pantetheine-phosphate adenylyltransferase | ATP + H+ + Pantetheine 4'-phosphate => Dephospho-CoA + Diphosphate | cytosol | 2.7.7.3 | WP_047151606.1 | -
Dephospho-CoA kinase | ATP + Dephospho-CoA => ADP + CoA + H+ | cytosol | 2.7.1.24 | WP_047153169.1 | -
(L-seryl)adenylate synthase | ATP + H+ + L-Serine <=> Diphosphate + L-seryl-AMP | cytosol | - | WP_047151739.1 | -
O-succinylbenzoate-CoA synthase | 2-Succinyl-6-hydroxy-2,4-cyclohexadiene-1-carboxylate => H2O + O-Succinylbenzoate | cytosol | 4.2.1.113 | WP_047152283.1 | -
O-succinylbenzoate-CoA ligase | ATP + CoA + O-Succinylbenzoate => AMP + Diphosphate + O-Succinylbenzoyl-CoA | cytosol | 6.2.1.26 | WP_047153938.1 | -
Tyrosine lyase | S-Adenosyl-L-methionine + NADPH + L-Tyrosine => P-Cresol + 5'-Deoxyadenosine + Dehydroglycine + H+ + L-Methionine + NADP+ | cytosol | 4.1.99.19 | WP_047154416.1 | -
5'-deoxyadenosine nuclosidase | 5'-Deoxyadenosine + H2O => 5'-deoxyribose + Adenine | cytosol | - | WP_047153026.1 | -
Iron-sulfur cluster damage (peroxide, spontaneous) | 2 [4Fe-4S] iron-sulfur cluster + 2 H+ + Hydrogen peroxide => 2 [3Fe-4S] damaged iron-sulfur cluster + 2 Fe3+ + 2 H2O | cytosol | - | none (spontaneous) | -
Iron-sulfur cluster repair | [3Fe-4S] damaged iron-sulfur cluster + Fe2+ => [4Fe-4S] iron-sulfur cluster | cytosol | - | WP_052947476.1 | -

Genes: WP_047152544.1, WP_047152680.1, WP_047153026.1, WP_047154859.1, WP_047151256.1, WP_047154295.1, WP_052947898.1, WP_047154756.1, WP_047152719.1, WP_047151998.1, WP_047152593.1, WP_047152853.1, WP_082129934.1, WP_047150416.1, WP_082130085.1, WP_047151155.1, WP_047154450.1, WP_047151240.1, WP_047151386.1, WP_052947698.1, WP_047154678.1, WP_047152108.1, WP_047152320.1, WP_052947368.1, WP_047152626.1, WP_047152627.1, WP_047150753.1, WP_047154308.1, WP_047152350.1, WP_082129791.1, WP_047150437.1, WP_047152645.1, WP_047153113.1, WP_052947688.1, WP_082129741.1, WP_047150507.1, WP_047154084.1, WP_047153169.1, WP_047150526.1, WP_047151122.1, WP_047151677.1, WP_047151496.1, WP_047154324.1, WP_047154035.1, WP_052947476.1, WP_047151289.1, WP_047154638.1, WP_047154106.1, WP_047154617.1, WP_047155042.1, WP_047150600.1, WP_047150596.1, WP_047152630.1, WP_047153628.1, WP_047154430.1, WP_047152656.1, WP_047151046.1, WP_047150675.1, WP_047152132.1, WP_047152763.1, WP_047150505.1, WP_047151246.1, WP_047151776.1, WP_047152644.1, WP_047150352.1, WP_047152837.1, WP_047154531.1, WP_047154530.1, WP_047152856.1, WP_047152595.1, WP_047152424.1, WP_082129935.1, WP_047151243.1, WP_047152469.1, WP_047151498.1, WP_047151197.1, WP_047151367.1, WP_047151288.1, WP_047154882.1, WP_047153622.1, WP_052947799.1, WP_047152594.1, WP_047154858.1, WP_047154040.1, WP_047152877.1, WP_047153875.1, WP_047154292.1, WP_047150599.1, WP_047150938.1, WP_047151446.1, WP_047151606.1, WP_047152716.1, WP_047152718.1, WP_047151739.1, WP_047150415.1, WP_047153938.1, WP_047152283.1, WP_047154417.1, WP_047154449.1, WP_052947442.1, WP_047152416.1, WP_047154416.1, WP_047152357.1, WP_047152712.1, WP_047151339.1